MapMan bin: RNA biosynthesis > RNA polymerase II-dependent transcription > transcription co-activation
Species: Glycine max
Database: MapMan bin assignment (MapMan store resource 533)
Identifier: 15.3.4
Parent bin: RNA biosynthesis > RNA polymerase II-dependent transcription
Child terms with annotated genes: RNA biosynthesis > RNA polymerase II-dependent transcription > transcription co-activation > TAF module shared with SAGA/TFIId complexes (16); RNA biosynthesis > RNA polymerase II-dependent transcription > transcription co-activation > TFIId complex (42); RNA biosynthesis > RNA polymerase II-dependent transcription > transcription co-activation > SAGA complex (44); RNA biosynthesis > RNA polymerase II-dependent transcription > transcription co-activation > MEDIATOR complex (79)

RNA biosynthesis > RNA polymerase II-dependent transcription > transcription co-activation > TAF module shared with SAGA/TFIId complexes (16):
- glyma.16g007000
- LOC100306277 (transcription initiation factor TFIID subunit 9-like)
- LOC100500618 (putative TBP-associated factor 10)
- LOC100527659 (uncharacterized LOC100527659)
- LOC100781563 (transcription initiation factor TFIID subunit 5)
- LOC100781682 (transcription initiation factor TFIID subunit 12)
- LOC100783017 (transcription initiation factor TFIID subunit 12b)
- LOC100783444 (transcription initiation factor TFIID subunit 6)
- LOC100787779 (transcription initiation factor TFIID subunit 12)
- LOC100788777 (transcription initiation factor TFIID subunit 6)
- LOC100790500 (transcription initiation factor TFIID subunit 5)
- LOC100799998 (transcription initiation factor TFIID subunit 6)
- LOC100803416 (transcription initiation factor TFIID subunit 6)
- LOC100805953 (transcription initiation factor TFIID subunit 5)
- LOC100809339 (transcription initiation factor TFIID subunit 10)
- LOC100816922 (transcription initiation factor TFIID subunit 9)

RNA biosynthesis > RNA polymerase II-dependent transcription > transcription co-activation > TFIId complex (42):
- glyma.01g117500
- glyma.02g057100
- glyma.03g087300
- glyma.04g143600
- glyma.06g231700
- glyma.09g222100
- glyma.11g047100
- glyma.12g219900
- glyma.13g103600
- glyma.17g202800
- glyma.u011500
- LOC100305481 (TBP-associated factor 11-like protein)
- LOC100778098 (transcription initiation factor TFIID subunit 8)
- LOC100778210 (transcription initiation factor TFIID subunit 8)
- LOC100780733 (transcription initiation factor TFIID subunit 1)
- LOC100780819 (RNA recognition motif and zinc finger domain-containing protein)
- LOC100781772 (transcription initiation factor TFIID subunit 7)
- LOC100782843 (transcription initiation factor TFIID subunit 7-like)
- LOC100783067 (transcription initiation factor TFIID subunit 4b)
- LOC100783866 (transcription initiation factor TFIID subunit 1)
- LOC100786463 (transcription initiation factor TFIID subunit 13-like)
- LOC100789657 (transcription initiation factor TFIID subunit 13)
- LOC100790566 (TATA-box-binding protein)
- LOC100790602 (transcription initiation factor TFIID subunit 14b)
- LOC100792795 (transcription initiation factor TFIID subunit 2)
- LOC100793376 (transcription initiation factor TFIID subunit 15)
- LOC100795389 (transcription initiation factor TFIID subunit 4b)
- LOC100796504 (transcription initiation factor TFIID subunit 13-like)
- LOC100797127 (transcription initiation factor TFIID subunit 4b)
- LOC100798514 (transcription initiation factor TFIID subunit 4b)
- LOC100799891 (transcription initiation factor TFIID subunit 14b)
- LOC100803129 (transcription initiation factor TFIID subunit 2)
- LOC100804848 (TATA-box-binding protein)
- LOC100806004 (transcription initiation factor TFIID subunit 7-like)
- LOC100810213 (TATA-box-binding protein-like)
- LOC100810245 (transcription initiation factor TFIID subunit 8)
- LOC100810845 (TATA-box-binding protein)
- LOC100815889 (transcription initiation factor TFIID subunit 8)
- LOC100819921 (transcription initiation factor TFIID subunit 14b)
- LOC102667709 (transcription initiation factor TFIID subunit 8)
- LOC102667916 (uncharacterized LOC102667916)
- TBP1 (TATA-box binding protein)

RNA biosynthesis > RNA polymerase II-dependent transcription > transcription co-activation > SAGA complex (44):
- glyma.09g211900
- LOC100500039 (transcription and mRNA export factor ENY2)
- LOC100526864 (SAGA-associated factor 29 homolog A)
- LOC100527713 (uncharacterized LOC100527713)
- LOC100775655 (uncharacterized LOC100775655)
- LOC100779424 (transcriptional adapter ADA2)
- LOC100780733 (transcription initiation factor TFIID subunit 1)
- LOC100783866 (transcription initiation factor TFIID subunit 1)
- LOC100784211 (uncharacterized LOC100784211)
- LOC100786463 (transcription initiation factor TFIID subunit 13-like)
- LOC100789632 (ubiquitin C-terminal hydrolase 22)
- LOC100789657 (transcription initiation factor TFIID subunit 13)
- LOC100791610 (histone acetyltransferase GCN5)
- LOC100792398 (protein CHROMATIN REMODELING 5)
- LOC100793513 (uncharacterized LOC100793513)
- LOC100796312 (ubiquitin C-terminal hydrolase 22)
- LOC100796504 (transcription initiation factor TFIID subunit 13-like)
- LOC100798460 (ataxin-7-like protein 3-like)
- LOC100799736 (uncharacterized LOC100799736)
- LOC100800422 (transformation/transcription domain-associated protein)
- LOC100801531 (uncharacterized LOC100801531)
- LOC100802564 (ataxin-7-like protein 3-like)
- LOC100803232 (uncharacterized LOC100803232)
- LOC100803746 (uncharacterized LOC100803746)
- LOC100805358 (uncharacterized LOC100805358)
- LOC100806347 (ubiquitin C-terminal hydrolase 22)
- LOC100807100 (SAGA-associated factor 29 homolog B)
- LOC100808039 (protein CHROMATIN REMODELING 5)
- LOC100809982 (uncharacterized LOC100809982)
- LOC100810002 (uncharacterized LOC100810002)
- LOC100810803 (protein PHYTOCHROME-DEPENDENT LATE-FLOWERING)
- LOC100811524 (uncharacterized LOC100811524)
- LOC100811839 (transcriptional adapter ADA2)
- LOC100811887 (transcriptional adapter ADA2b)
- LOC100812435 (uncharacterized LOC100812435)
- LOC100813942 (histone acetyltransferase GCN5)
- LOC100814582 (protein PHYTOCHROME-DEPENDENT LATE-FLOWERING)
- LOC100815514 (transcriptional adapter ADA2b)
- LOC100816491 (uncharacterized LOC100816491)
- LOC100817344 (uncharacterized LOC100817344)
- LOC100817881 (uncharacterized LOC100817881)
- LOC100819341 (ubiquitin C-terminal hydrolase 22)
- LOC100819343 (uncharacterized LOC100819343)
- LOC100819389 (transformation/transcription domain-associated protein)

RNA biosynthesis > RNA polymerase II-dependent transcription > transcription co-activation > MEDIATOR complex (79):
- glyma.05g144200
- glyma.07g027800
- glyma.09g270800
- glyma.14g007400
- glyma.15g072300
- LOC100305737 (mediator complex component MED9-like)
- LOC100306169 (uncharacterized LOC100306169)
- LOC100306257 (uncharacterized LOC100306257)
- LOC100306480 (uncharacterized LOC100306480)
- LOC100500095 (uncharacterized LOC100500095)
- LOC100527879 (SOH1 domain-containing protein)
- LOC100775237 (mediator of RNA polymerase II transcription subunit 18)
- LOC100775579 (probable mediator of RNA polymerase II transcription subunit 26b)
- LOC100778422 (mediator of RNA polymerase II transcription subunit 17)
- LOC100781696 (mediator of RNA polymerase II transcription subunit 12)
- LOC100781873 (mediator of RNA polymerase II transcription subunit 13)
- LOC100782017 (mediator of RNA polymerase II transcription subunit 13)
- LOC100782672 (mediator of RNA polymerase II transcription subunit 12)
- LOC100782680 (mediator of RNA polymerase II transcription subunit 33A)
- LOC100782776 (mediator of RNA polymerase II transcription subunit 27)
- LOC100783353 (mediator of RNA polymerase II transcription subunit 33B)
- LOC100783484 (mediator of RNA polymerase II transcription subunit 14)
- LOC100783762 (mediator of RNA polymerase II transcription subunit 15a)
- LOC100784345 (cyclin-C1-2)
- LOC100785628 (mediator of RNA polymerase II transcription subunit 8)
- LOC100785972 (mediator of RNA polymerase II transcription subunit 33B)
- LOC100787657 (mediator of RNA polymerase II transcription subunit 22a)
- LOC100788627 (mediator of RNA polymerase II transcription subunit 30)
- LOC100789247 (mediator of RNA polymerase II transcription subunit 28)
- LOC100789451 (mediator of RNA polymerase II transcription subunit 25)
- LOC100792126 (mediator of RNA polymerase II transcription subunit 11)
- LOC100792248 (mediator of RNA polymerase II transcription subunit 6)
- LOC100792250 (mediator of RNA polymerase II transcription subunit 7-like)
- LOC100792913 (mediator of RNA polymerase II transcription subunit 15a)
- LOC100793949 (mediator of RNA polymerase II transcription subunit 16)
- LOC100794645 (mediator of RNA polymerase II transcription subunit 20a)
- LOC100794990 (cyclin-dependent kinase E-1)
- LOC100796886 (mediator of RNA polymerase II transcription subunit 27)
- LOC100796958 (mediator of RNA polymerase II transcription subunit 4)
- LOC100797410 (mediator of RNA polymerase II transcription subunit 33B)
- LOC100797517 (mediator of RNA polymerase II transcription subunit 10b)
- LOC100797588 (mediator of RNA polymerase II transcription subunit 14)
- LOC100798195 (mediator of RNA polymerase II transcription subunit 19a)
- LOC100798789 (mediator of RNA polymerase II transcription subunit 23)
- LOC100799367 (probable mediator of RNA polymerase II transcription subunit 26b)
- LOC100801318 (uncharacterized LOC100801318)
- LOC100801664 (mediator of RNA polymerase II transcription subunit 25)
- LOC100803031 (mediator of RNA polymerase II transcription subunit 18-like)
- LOC100803055 (mediator of RNA polymerase II transcription subunit 33A)
- LOC100803783 (mediator of RNA polymerase II transcription subunit 25)
- LOC100803884 (mediator of RNA polymerase II transcription subunit 9)
- LOC100805336 (mediator of RNA polymerase II transcription subunit 15a)
- LOC100805870 (probable mediator of RNA polymerase II transcription subunit 19b)
- LOC100806084 (mediator of RNA polymerase II transcription subunit 10-like)
- LOC100806985 (mediator of RNA polymerase II transcription subunit 12)
- LOC100807018 (mediator of RNA polymerase II transcription subunit 32)
- LOC100807971 (mediator of RNA polymerase II transcription subunit 22a)
- LOC100807993 (cyclin-dependent kinase E-1)
- LOC100809011 (mediator of RNA polymerase II transcription subunit 8)
- LOC100810597 (mediator of RNA polymerase II transcription subunit 17)
- LOC100811040 (mediator of RNA polymerase II transcription subunit 12)
- LOC100812071 (mediator of RNA polymerase II transcription subunit 4)
- LOC100812231 (mediator of RNA polymerase II transcription subunit 7-like)
- LOC100812937 (mediator of RNA polymerase II transcription subunit 33A)
- LOC100812938 (mediator of RNA polymerase II transcription subunit 16)
- LOC100812941 (mediator of RNA polymerase II transcription subunit 4)
- LOC100813433 (cyclin-dependent kinase E-1)
- LOC100814559 (mediator of RNA polymerase II transcription subunit 19a)
- LOC100814806 (uncharacterized LOC100814806)
- LOC100815419 (mediator of RNA polymerase II transcription subunit 28)
- LOC100816019 (cyclin-C1-2)
- LOC100816835 (mediator of RNA polymerase II transcription subunit 30)
- LOC100817635 (ATP-dependent DNA helicase Q-like 2)
- LOC100817835 (probable mediator of RNA polymerase II transcription subunit 26b)
- LOC100818057 (mediator of RNA polymerase II transcription subunit 31)
- LOC100818495 (mediator of RNA polymerase II transcription subunit 19a)
- LOC102666283 (mediator of RNA polymerase II transcription subunit 15a)
- LOC102668050 (mediator of RNA polymerase II transcription subunit 25)
- LOC102669144 (mediator of RNA polymerase II transcription subunit 33B)
